IMP biosynthesis via de novo pathway in Streptomyces scabiei 87.22

Class: Purine metabolism. Proteins placed by automatic annotation (unreviewed entries).

Sub-pathway: IMP from 5-formamido-1-(5-phospho-D-ribosyl)imidazole-4-carboxamide
Step 1 of 1: IMP cyclohydrolase (EC 3.5.4.10); phosphoribosylaminoimidazolecarboxamide formyltransferase (EC 2.1.2.3). Genes: purH (SCAB_35741, C9YUT1)
  IMP + H2O = 5-formamido-1-(5-phospho-D-ribosyl)imidazole-4-carboxamide [RHEA:18445]
  (6R)-10-formyltetrahydrofolate + 5-amino-1-(5-phospho-beta-D-ribosyl)imidazole-4-carboxamide = 5-formamido-1-(5-phospho-D-ribosyl)imidazole-4-carboxamide + (6S)-5,6,7,8-tetrahydrofolate [RHEA:22192]

Sub-pathway: N(1)-(5-phospho-D-ribosyl)glycinamide from 5-phospho-alpha-D-ribose 1-diphosphate
Step 1 of 2: amidophosphoribosyltransferase (EC 2.4.2.14). Genes: purF (SCAB_47851, C9ZDR5)
  5-phospho-beta-D-ribosylamine + L-glutamate + diphosphate = 5-phospho-alpha-D-ribose 1-diphosphate + L-glutamine + H2O [RHEA:14905]
Step 2 of 2: phosphoribosylamine--glycine ligase (EC 6.3.4.13). Genes: purD (SCAB_47701, C9ZDQ0)
  5-phospho-beta-D-ribosylamine + glycine + ATP = N(1)-(5-phospho-beta-D-ribosyl)glycinamide + ADP + phosphate + H(+) [RHEA:17453]

Sub-pathway: N(2)-formyl-N(1)-(5-phospho-D-ribosyl)glycinamide from N(1)-(5-phospho-D-ribosyl)glycinamide (10-formyl THF route)
Step 1 of 1: phosphoribosylglycinamide formyltransferase 1 (EC 2.1.2.2). Genes: purN (SCAB_35751, C9YUT2)
  N(1)-(5-phospho-beta-D-ribosyl)glycinamide + (6R)-10-formyltetrahydrofolate = N(2)-formyl-N(1)-(5-phospho-beta-D-ribosyl)glycinamide + (6S)-5,6,7,8-tetrahydrofolate + H(+) [RHEA:15053]

Sub-pathway: 5-amino-1-(5-phospho-D-ribosyl)imidazole from N(2)-formyl-N(1)-(5-phospho-D-ribosyl)glycinamide
Step 1 of 2: phosphoribosylformylglycinamidine synthase (EC 6.3.5.3). Genes: purS (SCAB_47791, C9ZDQ9), purL (SCAB_47811, C9ZDR1)
  N(2)-formyl-N(1)-(5-phospho-beta-D-ribosyl)glycinamide + L-glutamine + ATP + H2O = 2-formamido-N(1)-(5-O-phospho-beta-D-ribosyl)acetamidine + L-glutamate + ADP + phosphate + H(+) [RHEA:17129]
Step 1 of 2: phosphoribosylformylglycinamidine synthase (EC 6.3.5.3); glutaminase (EC 3.5.1.2). Genes: purQ (SCAB_47801, C9ZDR0)
  N(2)-formyl-N(1)-(5-phospho-beta-D-ribosyl)glycinamide + L-glutamine + ATP + H2O = 2-formamido-N(1)-(5-O-phospho-beta-D-ribosyl)acetamidine + L-glutamate + ADP + phosphate + H(+) [RHEA:17129]
  L-glutamine + H2O = L-glutamate + NH4(+) [RHEA:15889]
Step 2 of 2: phosphoribosylformylglycinamidine cyclo-ligase (EC 6.3.3.1). Genes: purM (SCAB_47861, C9ZDR6)
  2-formamido-N(1)-(5-O-phospho-beta-D-ribosyl)acetamidine + ATP = 5-amino-1-(5-phospho-beta-D-ribosyl)imidazole + ADP + phosphate + H(+) [RHEA:23032]

Sub-pathway: 5-amino-1-(5-phospho-D-ribosyl)imidazole-4-carboxylate from 5-amino-1-(5-phospho-D-ribosyl)imidazole (N5-CAIR route)
Step 1 of 2: 5-(carboxyamino)imidazole ribonucleotide synthase (EC 6.3.4.18). Genes: purK (SCAB_54851, C9YZF9)
  5-amino-1-(5-phospho-beta-D-ribosyl)imidazole + hydrogencarbonate + ATP = 5-carboxyamino-1-(5-phospho-D-ribosyl)imidazole + ADP + phosphate + 2 H(+) [RHEA:19317]
Step 2 of 2: 5-(carboxyamino)imidazole ribonucleotide mutase (EC 5.4.99.18). Genes: purE (SCAB_54861, C9YZG0)
  5-carboxyamino-1-(5-phospho-D-ribosyl)imidazole + H(+) = 5-amino-1-(5-phospho-D-ribosyl)imidazole-4-carboxylate [RHEA:13193]

Sub-pathway: 5-amino-1-(5-phospho-D-ribosyl)imidazole-4-carboxamide from 5-amino-1-(5-phospho-D-ribosyl)imidazole-4-carboxylate
Step 1 of 2: phosphoribosylaminoimidazolesuccinocarboxamide synthase (EC 6.3.2.6). Genes: purC (SCAB_47731, C9ZDQ3)
  5-amino-1-(5-phospho-D-ribosyl)imidazole-4-carboxylate + L-aspartate + ATP = (2S)-2-[5-amino-1-(5-phospho-beta-D-ribosyl)imidazole-4-carboxamido]succinate + ADP + phosphate + 2 H(+) [RHEA:22628]
Step 2 of 2: adenylosuccinate lyase (EC 4.3.2.2). Genes: SCAB_78051 (C9ZB78)
  (2S)-2-[5-amino-1-(5-phospho-beta-D-ribosyl)imidazole-4-carboxamido]succinate = 5-amino-1-(5-phospho-beta-D-ribosyl)imidazole-4-carboxamide + fumarate [RHEA:23920]
  N(6)-(1,2-dicarboxyethyl)-AMP = fumarate + AMP [RHEA:16853]

Sub-pathway: formate from 10-formyl-5,6,7,8-tetrahydrofolate
Step 1 of 1: formyltetrahydrofolate deformylase (EC 3.5.1.10). Genes: purU (SCAB_51501, C9YTP0), purU (SCAB_7011, C9YXB2)
  (6R)-10-formyltetrahydrofolate + H2O = (6S)-5,6,7,8-tetrahydrofolate + formate + H(+) [RHEA:19833]
